Growth and developmental processes

Organism: Fraxinus excelsior (European ash)
Source: Plant Reactome R-FEX-9030769; GO: developmental process (GO:0032502)

Inferred computationally, by protein orthology, from the curated rice pathway; names of forms and residue numbers follow that pathway's proteins.

Sub-pathways:
- Reproductive structure development
- Vegetative structure development

Genes (sub-pathways included) (327): FRAEX38873_v2_000000030, FRAEX38873_v2_000001660, FRAEX38873_v2_000003360, FRAEX38873_v2_000003660, FRAEX38873_v2_000006690, FRAEX38873_v2_000006860, FRAEX38873_v2_000009090, FRAEX38873_v2_000011500, FRAEX38873_v2_000012600, FRAEX38873_v2_000014680, FRAEX38873_v2_000014800, FRAEX38873_v2_000014990, FRAEX38873_v2_000015110, FRAEX38873_v2_000017120, FRAEX38873_v2_000017610, FRAEX38873_v2_000018960, FRAEX38873_v2_000022900, FRAEX38873_v2_000022960, FRAEX38873_v2_000024340, FRAEX38873_v2_000025180, FRAEX38873_v2_000025830, FRAEX38873_v2_000027470, FRAEX38873_v2_000028950, FRAEX38873_v2_000029360, FRAEX38873_v2_000029390, FRAEX38873_v2_000029490, FRAEX38873_v2_000030060, FRAEX38873_v2_000035350, FRAEX38873_v2_000035520, FRAEX38873_v2_000036730, FRAEX38873_v2_000038750, FRAEX38873_v2_000039270, FRAEX38873_v2_000040090, FRAEX38873_v2_000040250, FRAEX38873_v2_000041230, FRAEX38873_v2_000042920, FRAEX38873_v2_000046590, FRAEX38873_v2_000047260, FRAEX38873_v2_000048370, FRAEX38873_v2_000050190, FRAEX38873_v2_000051530, FRAEX38873_v2_000053120, FRAEX38873_v2_000053960, FRAEX38873_v2_000054160, FRAEX38873_v2_000056290, FRAEX38873_v2_000059040, FRAEX38873_v2_000059700, FRAEX38873_v2_000060590, FRAEX38873_v2_000062200, FRAEX38873_v2_000066750, FRAEX38873_v2_000068910, FRAEX38873_v2_000069680, FRAEX38873_v2_000069910, FRAEX38873_v2_000070040, FRAEX38873_v2_000071490, FRAEX38873_v2_000072880, FRAEX38873_v2_000073590, FRAEX38873_v2_000074170, FRAEX38873_v2_000078270, FRAEX38873_v2_000078460, FRAEX38873_v2_000081340, FRAEX38873_v2_000083000, FRAEX38873_v2_000084450, FRAEX38873_v2_000085020, FRAEX38873_v2_000086190, FRAEX38873_v2_000086760, FRAEX38873_v2_000089360, FRAEX38873_v2_000090870, FRAEX38873_v2_000091290, FRAEX38873_v2_000095560, FRAEX38873_v2_000098680, FRAEX38873_v2_000098890, FRAEX38873_v2_000099680, FRAEX38873_v2_000103570, FRAEX38873_v2_000104390, FRAEX38873_v2_000104500, FRAEX38873_v2_000106940, FRAEX38873_v2_000108520, FRAEX38873_v2_000111940, FRAEX38873_v2_000112090, FRAEX38873_v2_000114930, FRAEX38873_v2_000114950, FRAEX38873_v2_000115820, FRAEX38873_v2_000116120, FRAEX38873_v2_000117400, FRAEX38873_v2_000118500, FRAEX38873_v2_000119260, FRAEX38873_v2_000119340, FRAEX38873_v2_000121340, FRAEX38873_v2_000121370, FRAEX38873_v2_000121820, FRAEX38873_v2_000121850, FRAEX38873_v2_000122540, FRAEX38873_v2_000123600, FRAEX38873_v2_000124820, FRAEX38873_v2_000124890, FRAEX38873_v2_000127970, FRAEX38873_v2_000128640, FRAEX38873_v2_000130060, FRAEX38873_v2_000130100, FRAEX38873_v2_000130110, FRAEX38873_v2_000130760, FRAEX38873_v2_000131760, FRAEX38873_v2_000133160, FRAEX38873_v2_000135080, FRAEX38873_v2_000136830, FRAEX38873_v2_000138060, FRAEX38873_v2_000139700, FRAEX38873_v2_000140520, FRAEX38873_v2_000140700, FRAEX38873_v2_000141660, FRAEX38873_v2_000143530, FRAEX38873_v2_000148060, FRAEX38873_v2_000151080, FRAEX38873_v2_000151200, FRAEX38873_v2_000151890, FRAEX38873_v2_000153700, FRAEX38873_v2_000153720, FRAEX38873_v2_000158310, FRAEX38873_v2_000159800, FRAEX38873_v2_000161300, FRAEX38873_v2_000162170, FRAEX38873_v2_000163170, FRAEX38873_v2_000165790, FRAEX38873_v2_000165900, FRAEX38873_v2_000166460, FRAEX38873_v2_000166990, FRAEX38873_v2_000170080, FRAEX38873_v2_000171440, FRAEX38873_v2_000173490, FRAEX38873_v2_000175570, FRAEX38873_v2_000176080, FRAEX38873_v2_000176250, FRAEX38873_v2_000178160, FRAEX38873_v2_000178220, FRAEX38873_v2_000178800, FRAEX38873_v2_000180130, FRAEX38873_v2_000180700, FRAEX38873_v2_000183250, FRAEX38873_v2_000184610, FRAEX38873_v2_000184870, FRAEX38873_v2_000184920, FRAEX38873_v2_000185660, FRAEX38873_v2_000186300, FRAEX38873_v2_000186660, FRAEX38873_v2_000187470, FRAEX38873_v2_000187540, FRAEX38873_v2_000187950, FRAEX38873_v2_000188610, FRAEX38873_v2_000190780, FRAEX38873_v2_000193960, FRAEX38873_v2_000194210, FRAEX38873_v2_000194450, FRAEX38873_v2_000197370, FRAEX38873_v2_000197810, FRAEX38873_v2_000198330, FRAEX38873_v2_000201530, FRAEX38873_v2_000201960, FRAEX38873_v2_000202200, FRAEX38873_v2_000203270, FRAEX38873_v2_000203630, FRAEX38873_v2_000204610, FRAEX38873_v2_000208090, FRAEX38873_v2_000209630, FRAEX38873_v2_000210100, FRAEX38873_v2_000212470, FRAEX38873_v2_000213730, FRAEX38873_v2_000214650, FRAEX38873_v2_000216900, FRAEX38873_v2_000217000, FRAEX38873_v2_000217060, FRAEX38873_v2_000217320, FRAEX38873_v2_000217810, FRAEX38873_v2_000218150, FRAEX38873_v2_000218850, FRAEX38873_v2_000219810, FRAEX38873_v2_000220530, FRAEX38873_v2_000220670, FRAEX38873_v2_000221350, FRAEX38873_v2_000222060, FRAEX38873_v2_000222440, FRAEX38873_v2_000223760, FRAEX38873_v2_000223770, FRAEX38873_v2_000224820, FRAEX38873_v2_000227830, FRAEX38873_v2_000228730, FRAEX38873_v2_000230400, FRAEX38873_v2_000230580, FRAEX38873_v2_000231140, FRAEX38873_v2_000231240, FRAEX38873_v2_000233720, FRAEX38873_v2_000234010, FRAEX38873_v2_000236130, FRAEX38873_v2_000237170, FRAEX38873_v2_000237750, FRAEX38873_v2_000238320, FRAEX38873_v2_000238520, FRAEX38873_v2_000238990, FRAEX38873_v2_000239170, FRAEX38873_v2_000240920, FRAEX38873_v2_000243040, FRAEX38873_v2_000247280, FRAEX38873_v2_000248360, FRAEX38873_v2_000248870, FRAEX38873_v2_000249010, FRAEX38873_v2_000249500, FRAEX38873_v2_000249520, FRAEX38873_v2_000255910, FRAEX38873_v2_000257740, FRAEX38873_v2_000258100, FRAEX38873_v2_000259280, FRAEX38873_v2_000260370, FRAEX38873_v2_000260380, FRAEX38873_v2_000260530, FRAEX38873_v2_000263430, FRAEX38873_v2_000265930, FRAEX38873_v2_000266670, FRAEX38873_v2_000266920, FRAEX38873_v2_000267070, FRAEX38873_v2_000269070, FRAEX38873_v2_000271130, FRAEX38873_v2_000272400, FRAEX38873_v2_000272610, FRAEX38873_v2_000273660, FRAEX38873_v2_000275190, FRAEX38873_v2_000277170, FRAEX38873_v2_000277200, FRAEX38873_v2_000278590, FRAEX38873_v2_000278710, FRAEX38873_v2_000279290, FRAEX38873_v2_000280090, FRAEX38873_v2_000280950, FRAEX38873_v2_000281180, FRAEX38873_v2_000281390, FRAEX38873_v2_000284380, FRAEX38873_v2_000284770, FRAEX38873_v2_000285340, FRAEX38873_v2_000289700, FRAEX38873_v2_000290970, FRAEX38873_v2_000291190, FRAEX38873_v2_000294960, FRAEX38873_v2_000299060, FRAEX38873_v2_000299070, FRAEX38873_v2_000299450, FRAEX38873_v2_000299520, FRAEX38873_v2_000300310, FRAEX38873_v2_000300770, FRAEX38873_v2_000302000, FRAEX38873_v2_000302970, FRAEX38873_v2_000303710, FRAEX38873_v2_000309970, FRAEX38873_v2_000311430, FRAEX38873_v2_000312930, FRAEX38873_v2_000313780, FRAEX38873_v2_000316510, FRAEX38873_v2_000316990, FRAEX38873_v2_000318570, FRAEX38873_v2_000320170, FRAEX38873_v2_000322770, FRAEX38873_v2_000324350, FRAEX38873_v2_000324500, FRAEX38873_v2_000326630, FRAEX38873_v2_000328350, FRAEX38873_v2_000329320, FRAEX38873_v2_000329680, FRAEX38873_v2_000329920, FRAEX38873_v2_000330230, FRAEX38873_v2_000330350, FRAEX38873_v2_000330860, FRAEX38873_v2_000330970, FRAEX38873_v2_000331510, FRAEX38873_v2_000332960, FRAEX38873_v2_000333380, FRAEX38873_v2_000334170, FRAEX38873_v2_000334330, FRAEX38873_v2_000334380, FRAEX38873_v2_000334750, FRAEX38873_v2_000335340, FRAEX38873_v2_000335700, FRAEX38873_v2_000335830, FRAEX38873_v2_000335890, FRAEX38873_v2_000338540, FRAEX38873_v2_000340430, FRAEX38873_v2_000340680, FRAEX38873_v2_000340790, FRAEX38873_v2_000341520, FRAEX38873_v2_000342770, FRAEX38873_v2_000342800, FRAEX38873_v2_000344920, FRAEX38873_v2_000346420, FRAEX38873_v2_000348100, FRAEX38873_v2_000348240, FRAEX38873_v2_000348650, FRAEX38873_v2_000348850, FRAEX38873_v2_000349410, FRAEX38873_v2_000349450, FRAEX38873_v2_000356920, FRAEX38873_v2_000357220, FRAEX38873_v2_000359660, FRAEX38873_v2_000359920, FRAEX38873_v2_000360330, FRAEX38873_v2_000362050, FRAEX38873_v2_000363070, FRAEX38873_v2_000364770, FRAEX38873_v2_000364790, FRAEX38873_v2_000370060, FRAEX38873_v2_000371280, FRAEX38873_v2_000375010, FRAEX38873_v2_000375720, FRAEX38873_v2_000375930, FRAEX38873_v2_000377860, FRAEX38873_v2_000380550, FRAEX38873_v2_000380850, FRAEX38873_v2_000381200, FRAEX38873_v2_000381300, FRAEX38873_v2_000383050, FRAEX38873_v2_000384910, FRAEX38873_v2_000385660, FRAEX38873_v2_000385680, FRAEX38873_v2_000388990, FRAEX38873_v2_000391390, FRAEX38873_v2_000391670, FRAEX38873_v2_000394220, FRAEX38873_v2_000395720, FRAEX38873_v2_000397030, FRAEX38873_v2_000397870, FRAEX38873_v2_000400060